Succinyl-CoA degradation in Ictidomys tridecemlineatus

Class: Ketone metabolism. Proteins placed by automatic annotation (unreviewed entries).

Sub-pathway: acetoacetyl-CoA from succinyl-CoA
Step 1 of 1: 3-oxoacid CoA-transferase (EC 2.8.3.5). Genes: Oxct1 (I3MBB9), ENSSTOG00000032276.1 (A0A287CZ79)
  a 3-oxo acid + succinyl-CoA = a 3-oxoacyl-CoA + succinate [RHEA:24564]
  acetoacetate + succinyl-CoA = acetoacetyl-CoA + succinate [RHEA:25480]
